Organism: Danio rerio

Ligands in cell-cell communication lists:
- cadm2a: listed by ConnectomeDB2025; inferred from the human pair; PMID 30131958
- cadm3: listed by ConnectomeDB2025; inferred from the human pair; PMID 30131958, 33889941
- [this receptor]: listed by ConnectomeDB2025; inferred from the human pair; PMID 30131958

Receptor: cadm4